Siroheme biosynthesis in Chelatococcus caeni

Class: Porphyrin-containing compound metabolism. Proteins placed by automatic annotation (unreviewed entries).

Sub-pathway: sirohydrochlorin from precorrin-2
Step 1 of 1: precorrin-2 dehydrogenase (EC 1.3.1.76). Genes: GGR16_002330 (A0A840BV11), GGR16_000598 (A0A840BV77)
  precorrin-2 + NAD(+) = sirohydrochlorin + NADH + 2 H(+) [RHEA:15613]

Not placed at a step:
Other members. Genes: GGR16_004290 (A0A840C323)
